Glycogen biosynthesis in Thermotalea metallivorans

Class: Glycan biosynthesis. Proteins placed by automatic annotation (unreviewed entries).

Member: glucose-1-phosphate adenylyltransferase (EC 2.7.7.27). Genes: glgC (AN619_18320, A0A140L3Z2)
  alpha-D-glucose 1-phosphate + ATP + H(+) = ADP-alpha-D-glucose + diphosphate [RHEA:12120]
Member: starch synthase (EC 2.4.1.21). Genes: glgA (AN619_18340, A0A140L3Z4)
  [(1->4)-alpha-D-glucosyl](n) + ADP-alpha-D-glucose = [(1->4)-alpha-D-glucosyl](n+1) + ADP + H(+) [RHEA:18189]
Other members. Genes: glgB (AN619_18310, A0A140L3Z1)
